Nutrient uptake > nitrogen assimilation > glutamate deamination > glutamate dehydrogenase
Lactuca sativa, MapMan bin assignment (PLAZA 5.0)

Identifier: 25.1.5.1
Parent bin: Nutrient uptake > nitrogen assimilation > glutamate deamination

Genes assigned to this bin (3):
- Lsat_1_v5_gn_2_57620
- Lsat_1_v5_gn_4_96000
- Lsat_1_v5_gn_8_11521
